Protoporphyrin-IX biosynthesis in Pseudarthrobacter enclensis

Class: Porphyrin-containing compound metabolism. Proteins placed by automatic annotation (unreviewed entries).

Sub-pathway: 5-aminolevulinate from L-glutamyl-tRNA(Glu)
Step 1 of 2: glutamyl-tRNA reductase (EC 1.2.1.70). Genes: hemA (AS031_03190, A0A0V8IWG6)
  (S)-4-amino-5-oxopentanoate + tRNA(Glu) + NADP(+) = L-glutamyl-tRNA(Glu) + NADPH + H(+) [RHEA:12344]
Step 2 of 2: glutamate-1-semialdehyde 2,1-aminomutase (EC 5.4.3.8). Genes: hemL (AS031_03240, A0A0V8IWE2)
  (S)-4-amino-5-oxopentanoate = 5-aminolevulinate [RHEA:14265]

Sub-pathway: coproporphyrinogen-III from 5-aminolevulinate
Step 1 of 4: porphobilinogen synthase (EC 4.2.1.24). Genes: AS031_03230 (A0A0V8IWB0)
  2 5-aminolevulinate = porphobilinogen + 2 H2O + H(+) [RHEA:24064]
Step 4 of 4: uroporphyrinogen decarboxylase (EC 4.1.1.37). Genes: hemE (AS031_03195, A0A0V8IWF4)
  uroporphyrinogen III + 4 H(+) = coproporphyrinogen III + 4 CO2 [RHEA:19865]
